L-isoleucine biosynthesis in Mixta theicola

Class: Amino-acid biosynthesis. Proteins placed by automatic annotation (unreviewed entries).

Sub-pathway: 2-oxobutanoate from L-threonine
Step 1 of 1: threonine ammonia-lyase (EC 4.3.1.19). Genes: ilvA (COO59_16545, A0A2K1Q674)
  L-threonine = 2-oxobutanoate + NH4(+) [RHEA:22108]

Sub-pathway: L-isoleucine from 2-oxobutanoate
Step 1 of 4: acetolactate synthase (EC 2.2.1.6). Genes: COO59_16525 (A0A2K1Q653), COO59_11070 (A0A2K1Q940), COO59_11065 (A0A2K1Q943)
  2 pyruvate + H(+) = (2S)-2-acetolactate + CO2 [RHEA:25249]
Step 2 of 4: ketol-acid reductoisomerase (NADP(+)) (EC 1.1.1.86); ketol-acid reductoisomerase [NAD(P)(+)] (EC 1.1.1.383). Genes: ilvC (COO59_16555, A0A2K1Q660)
  (2R)-2,3-dihydroxy-3-methylbutanoate + NADP(+) = (2S)-2-acetolactate + NADPH + H(+) [RHEA:22068]
  (2R,3R)-2,3-dihydroxy-3-methylpentanoate + NADP(+) = (S)-2-ethyl-2-hydroxy-3-oxobutanoate + NADPH + H(+) [RHEA:13493]
Step 3 of 4: dihydroxy-acid dehydratase (EC 4.2.1.9). Genes: ilvD (COO59_16540, A0A2K1Q666)
  (2R)-2,3-dihydroxy-3-methylbutanoate = 3-methyl-2-oxobutanoate + H2O [RHEA:24809]
  (2R,3R)-2,3-dihydroxy-3-methylpentanoate = (S)-3-methyl-2-oxopentanoate + H2O [RHEA:27694]
Step 4 of 4: branched-chain-amino-acid transaminase (EC 2.6.1.42). Genes: ilvE (COO59_16535, A0A2K1Q691)
  L-valine + 2-oxoglutarate = 3-methyl-2-oxobutanoate + L-glutamate [RHEA:24813]
  L-isoleucine + 2-oxoglutarate = (S)-3-methyl-2-oxopentanoate + L-glutamate [RHEA:24801]
  L-leucine + 2-oxoglutarate = 4-methyl-2-oxopentanoate + L-glutamate [RHEA:18321]
